Translation factors in Microbacteriaceae bacterium SG E 30 P1

Genome GCA_020535405.1 (Actinomycetota); 10 of 21 orthologous groups present.

- TufA, Translation elongation factor EF-Tu, a GTPase (COG0050): LH407_05590 (UDF14335.1, 397 aa)
- Pth, Peptidyl-tRNA hydrolase (COG0193; EC 3.1.1.29): LH407_03645 (UDF13960.1, 193 aa)
  an N-acyl-L-alpha-aminoacyl-tRNA + H2O = an N-acyl-L-amino acid + a tRNA + H(+)
- PrfA, Protein chain release factor RF1 (COG0216): LH407_02375 (UDF13721.1, 359 aa)
- Efp, Translation elongation factor P (EF-P)/translation initiation factor 5A (eIF-5A) (COG0231): LH407_00145 (UDF13315.1, 187 aa)
- Tsf, Translation elongation factor EF-Ts (COG0264): LH407_12185 (UDF12904.1, 275 aa)
- InfC, Translation initiation factor IF-3 (COG0290): LH407_01575 (UDF13568.1, 236 aa)
- InfA, Translation initiation factor IF-1 (COG0361): LH407_05460 (UDF14309.1, 73 aa)
- FusA, Translation elongation factor EF-G, a GTPase (COG0480): LH407_05595 (UDF14336.1, 704 aa)
- InfB, Translation initiation factor IF-2, a GTPase (COG0532): LH407_02110 (UDF13669.1, 894 aa)
- PrfB, Protein chain release factor PrfB (COG1186): LH407_02705 (UDF13783.1, 369 aa)
Not found in this genome: SUI1 (COG0023), SUI2 (COG1093), GCD2 (COG1184), eRF1 (COG1503), GCD7 (COG1601), TIF6 (COG1976), EFB1 (COG2092), SelB (COG3276), PrfC (COG4108), TEF1 (COG5256), GCD11 (COG5257)
